# IL20RB
Organism: Canis lupus familiaris

Ligands in cell-cell communication lists:
IL19: listed by ConnectomeDB2025; inferred from the human pair; PMID 11564763, 12351624
IL20: listed by ConnectomeDB2025; inferred from the human pair; PMID 11163236, 11564763, 12351624, 14580208
IL24: listed by ConnectomeDB2025; inferred from the human pair; PMID 11564763, 11706020, 12351624, 20061404